Vesicle trafficking > ER export trafficking > Coat protein II (COPII) coatomer machinery > coat protein complex > scaffolding component Sec31
Lotus japonicus, MapMan bin assignment (PLAZA 5.0)

Identifier: 22.1.1.1.2
Parent bin: Vesicle trafficking > ER export trafficking > Coat protein II (COPII) coatomer machinery > coat protein complex

Genes assigned to this bin (3):
- Lj3g0007867
- LjContig00095g0022524
- LjContig00016g0007772
